MapMan bin: RNA processing > pre-mRNA splicing > U6-associated LSm accessory ribonucleoprotein complex > component LSm1
Species: Beta vulgaris
Database: MapMan bin assignment (PLAZA 5.0)
Identifier: 16.2.3.1
Parent bin: RNA processing > pre-mRNA splicing > U6-associated LSm accessory ribonucleoprotein complex

Genes assigned to this bin (2):
- EL10Ac8g19028
- EL10Ac7g16437
